MapMan bin: Protein modification > glycosylation > O-linked glycosylation > hydroxyproline O-linked glycosylation > hydroxyproline-O-arabinosyltransferase (HPAT)
Species: Utricularia gibba
Database: MapMan bin assignment (PLAZA 5.0)
Identifier: 18.1.2.1.1
Parent bin: Protein modification > glycosylation > O-linked glycosylation > hydroxyproline O-linked glycosylation

Genes assigned to this bin (2):
- unitig_578.g16658
- unitig_0.g299
